AGORA2 Cedecea davisae DSM 4568: Cholesterol metabolism
Organism: Cedecea davisae DSM 4568
4 reactions and 3 genes.

reaction | equation | compartment | EC | gene rule | PMID
Dimethylallyltranstransferase | Dimethylallyl diphosphate + Isopentenyl diphosphate → Geranyl diphosphate + Diphosphate | cytosol | 2.5.1.1 | unknown gene and g.32230.CDS.3898 and g.32230.CDS.478 and g.32230.CDS.478 | -
Geranyltranstransferase | Geranyl diphosphate + Isopentenyl diphosphate → Farnesyl diphosphate + Diphosphate | cytosol | 2.5.1.10 | (g.32230.CDS.478 and g.32230.CDS.3898 and g.32230.CDS.478 and unknown gene) or g.32230.CDS.478 | -
Farnesyltranstransferase | Farnesyl diphosphate + Isopentenyl diphosphate → 2-trans,6-trans,10-trans-geranylgeranyl diphosphate(3-) + Diphosphate | cytosol | 2.5.1.29 | g.32230.CDS.3898 | -
Farnesyltranstransferase (Trans, Trans, Cis-Geranylgeranyl Diphosphate-Generating) | Farnesyl diphosphate + Isopentenyl diphosphate → Diphosphate + trans,trans,cis-Geranylgeranyl diphosphate | cytosol | 2.5.1.- | g.32230.CDS.975 | -

Genes: g.32230.CDS.3898, g.32230.CDS.478, g.32230.CDS.975